One subsystem of Gut microbiome atlas model msp_0741, a genome-scale metabolic model of unclassified Sutterella (metagenomic species pangenome msp_0741): 5 reactions.
The model file names no subsystems; reactions are grouped by the subsystem or pathway that their identifiers have in BiGG, VMH, KEGG or MetaCyc, so a group may be only a fragment of its pathway.

reaction | equation | compartment | EC | gene rule | PMID
ATP:pyridoxal 5'-phosphotransferase | ATP + Pyridoxal => ADP + Pyridoxal phosphate | cytosol | 2.7.1.35 | - | -
ATP:pyridoxal 5'-phosphotransferase | ATP + Pyridoxol => ADP + Pyridoxine phosphate | cytosol | 2.7.1.35 | - | -
ATP:pyridoxal 5'-phosphotransferase | ATP + PM => ADP + Pyridoxamine phosphate | cytosol | 2.7.1.35 | - | -
O-Phospho-4-hydroxy-L-threonine:2-oxoglutarate aminotransferase | 2-Oxoglutarate + 4-(Phosphonooxy)-threonine <=> L-Glutamate + 2-Oxo-3-hydroxy-4-phosphobutanoate | cytosol | 2.6.1.52 | - | -
O-Phospho-4-hydroxy-L-threonine phospho-lyase (adding water) | H2O + 4-(Phosphonooxy)-threonine => Phosphate + H+ + 4-Hydroxy-L-threonine | cytosol | 4.2.3.1 | - | -

Subsystem: Vitamin B6 metabolism